RNA processing > RNA 3'-end processing > mRNA polyadenylation > Cleavage and Polyadenylation Specificity Factor (CPSF) complex > nuclease component CPSF73-II
Setaria viridis, MapMan bin assignment (PLAZA 5.0)

Identifier: 16.3.1.2.4
Parent bin: RNA processing > RNA 3'-end processing > mRNA polyadenylation > Cleavage and Polyadenylation Specificity Factor (CPSF) complex

Genes assigned to this bin (2):
- Sevir.2G206000
- LOC117846621 (cleavage and polyadenylation specificity factor subunit 3-II)
